Organism: Luteimonas deserti. Proteins placed by automatic annotation (unreviewed entries).

Sub-pathway: L-serine from 3-phospho-D-glycerate
Step 1 of 3: phosphoglycerate dehydrogenase (EC 1.1.1.95); 2-oxoglutarate reductase (EC 1.1.1.399). Genes: serA (H0E82_10275, A0A7Z0QQT6)
  (2R)-3-phosphoglycerate + NAD(+) = 3-phosphooxypyruvate + NADH + H(+) [RHEA:12641]
  (R)-2-hydroxyglutarate + NAD(+) = 2-oxoglutarate + NADH + H(+) [RHEA:49612]
Step 2 of 3: phosphoserine transaminase (EC 2.6.1.52). Genes: serC (H0E82_11155, A0A7Z0TWG0)
  O-phospho-L-serine + 2-oxoglutarate = 3-phosphooxypyruvate + L-glutamate [RHEA:14329]
  4-(phosphooxy)-L-threonine + 2-oxoglutarate = (R)-3-hydroxy-2-oxo-4-phosphooxybutanoate + L-glutamate [RHEA:16573]

Pathway: L-serine biosynthesis (amino-acid biosynthesis) in Luteimonas deserti.
